Organism: Chroogloeocystis siderophila 5.2 s.c.1. Proteins placed by automatic annotation (unreviewed entries).

Sub-pathway: 3-deoxy-D-manno-octulosonate from D-ribulose 5-phosphate
Step 2 of 3: 3-deoxy-8-phosphooctulonate synthase (EC 2.5.1.55). Genes: kdsA (NIES1031_22405, A0A1U7HBR5)
  D-arabinose 5-phosphate + phosphoenolpyruvate + H2O = 3-deoxy-alpha-D-manno-2-octulosonate-8-phosphate + phosphate [RHEA:14053]

Pathway: 3-deoxy-D-manno-octulosonate biosynthesis (carbohydrate biosynthesis) in Chroogloeocystis siderophila 5.2 s.c.1.
